UQCRC2: predicted functional interactions
Reactome functional interaction network. Organism: Homo sapiens.

UQCRC2 has a predicted functional interaction (classifier score) with AFG3L2 (0.94), ATP5F1B (0.89), ATP5F1C (0.93), COX4I1 (0.96), COX5A (0.93), COX5B (0.96), COX6A2 (0.94), COX6B1 (0.94), COX7A1 (0.89), COX7A2 (0.94), COX7B (0.91), COX7C (0.95), DLD (0.95), MT-CO1 (0.91), MT-CO2 (0.93), MT-CO3 (0.91), NDUFA1 (0.91), NDUFA10 (0.96), NDUFA11 (0.90), NDUFA12 (0.91), NDUFA13 (0.89), NDUFA3 (0.91), NDUFA4 (0.96), NDUFA5 (0.95), NDUFA6 (0.95), NDUFA7 (0.91), NDUFA8 (0.96), NDUFA9 (0.94), NDUFAB1 (0.93), NDUFB10 (0.94), NDUFB5 (0.93), NDUFB6 (0.95), NDUFB7 (0.95), NDUFB8 (0.89), NDUFC2 (0.91), NDUFS1 (0.98), NDUFS2 (0.97), NDUFS3 (0.96), NDUFS4 (0.95), NDUFS5 (0.95), NDUFS6 (0.89), NDUFS7 (0.94), NDUFS8 (0.89), NDUFV1 (0.96), NDUFV2 (0.96), NDUFV3 (0.91), OTUB1 (0.88), PDHB (0.90), PMPCB (0.97), SDHB (0.97).